AGORA2 Flavonifractor plautii ERR2221305: Galactose metabolism
Organism: Flavonifractor plautii ERR2221305
3 reactions and 3 genes.

- D-Glucose 1-phosphate + proton + UTP <-> Diphosphate + UDPglucose in the cytosol. UTP-Glucose-1-Phosphate Uridylyltransferase (EC 2.7.7.9), encoded by ERR2221305.contigs.RAST.CDS.4274. MetaNetX MNXR69105.
- UDPglucose <-> UDP-D-galactose(2-) in the cytosol. UDPglucose 4-Epimerase (EC 5.1.3.2), encoded by ERR2221305.contigs.RAST.CDS.296. KEGG R00291; MetaNetX MNXR105057.
- D-Tagatose 1,6-biphosphate <-> Dihydroxyacetone phosphate + Glyceraldehyde 3-phosphate in the cytosol. Tagatose-bisphosphate aldolase (EC 4.1.2.40), encoded by ERR2221305.contigs.RAST.CDS.1327. MetaNetX MNXR51075.